Ascorbate and aldarate metabolism - Tunturiibacter gelidiferens
KEGG pathway tgi00053
Organism: Tunturiibacter gelidiferens (Prokaryotes > Bacteria > Acidobacteriota > Tunturiibacter)
Derived from the reference map by orthology, which does not show that the pathway is active here.
Only part of this genome's gene assignments is listed here.
Class: Metabolism > Carbohydrate metabolism

## Reactions
* D-Glucuronate <=> L-Gulonate. L-Gulonate + NADP+ <=> D-Glucuronate + NADPH + H+ (R01481, EC 1.1.1.2). Catalysed by alcohol dehydrogenase (NADP+): RBB81_03690.
* L-Ribulose 5-phosphate <=> D-Xylulose 5-phosphate (R05850, EC 5.1.3.4). Catalysed by L-ribulose-5-phosphate 4-epimerase: RBB81_14115.
* GDP-mannose <=> GDP-L-galactose (R00889, EC 5.1.3.18). Catalysed by GDP-D-mannose 3', 5'-epimerase: RBB81_12700.
* GDP-mannose <=> GDP-L-gulose (R07672, EC 5.1.3.18). Catalysed by GDP-D-mannose 3', 5'-epimerase: RBB81_12700.
* GDP-L-gulose <=> GDP-L-galactose (R07673, EC 5.1.3.-). Catalysed by GDP-D-mannose 3', 5'-epimerase: RBB81_12700.
